Protoheme biosynthesis in Pseudodesulfovibrio aespoeensis Aspo-2

Class: Porphyrin-containing compound metabolism. Proteins placed by automatic annotation (unreviewed entries).

Member: siroheme decarboxylase (EC 4.1.1.111). Genes: Daes_2207 (E6VSW9)
  siroheme + 2 H(+) = 12,18-didecarboxysiroheme + 2 CO2 [RHEA:19093]
